Lelliottia_amnigena_S4_bc4_testmultiplegenomes (TheMEMOLab/SalmonMicrobialGenomeAtlas_SMGA): Arginine and proline metabolism
Organism: Lelliottia amnigena
28 reactions and 36 genes.
The model file names no subsystems; reactions are grouped by the subsystem or pathway that their identifiers have in BiGG, VMH, KEGG or MetaCyc, so a group may be only a fragment of its pathway.

1. urea 1 carboxylate amidohydrolase, EC 3.5.1.54
   H2O + 3 H+ + Allophanate => 2 CO2 + 2 Ammonium  (cytosol)
   Genes: Lelliottia_amnigena_S4_bc4__testmultiplegenomes.RAST.CDS.3628 and Lelliottia_amnigena_S4_bc4__testmultiplegenomes.RAST.CDS.3629

2. L Arginine iminohydrolase, EC 3.5.3.6
   H2O + L-Arginine => Ammonium + L-Citrulline  (cytosol)
   Genes: Lelliottia_amnigena_S4_bc4__testmultiplegenomes.RAST.CDS.2892

3. N acetyl L citrulline amidohydrolase, EC 3.5.1.16
   H2O + Naccitr_L <=> Acetate + L-Citrulline  (cytosol)
   Genes: Lelliottia_amnigena_S4_bc4__testmultiplegenomes.RAST.CDS.2246

4. N2 Acetyl L ornithine amidohydrolase, EC 3.5.1.14, 3.5.1.16
   H2O + N2-Acetyl-L-ornithine <=> Acetate + Ornithine  (cytosol)
   Genes: Lelliottia_amnigena_S4_bc4__testmultiplegenomes.RAST.CDS.2246

5. L ornithine carboxy lyase putrescine forming, EC 4.1.1.17
   H+ + Ornithine => CO2 + Putrescine  (cytosol)
   Genes: Lelliottia_amnigena_S4_bc4__testmultiplegenomes.RAST.CDS.3618 or Lelliottia_amnigena_S4_bc4__testmultiplegenomes.RAST.CDS.1549

6. putrescine 2 oxoglutarate aminotransferase, EC 2.6.1.29, 2.6.1.82
   2-Oxoglutarate + Putrescine <=> L-Glutamate + 4-Aminobutanal  (cytosol)
   Genes: Lelliottia_amnigena_S4_bc4__testmultiplegenomes.RAST.CDS.1696

7. 4 aminobutanal NAD plus 1 oxidoreductase, EC 1.2.1.-, 1.2.1.19, 1.2.1.3
   H2O + Nicotinamide adenine dinucleotide + 4-Aminobutanal => 2 H+ + Nicotinamide adenine dinucleotide - reduced + 4-Aminobutanoate  (cytosol)
   Genes: Lelliottia_amnigena_S4_bc4__testmultiplegenomes.RAST.CDS.130

8. ATP L glutamate 5 phosphotransferase, EC 2.7.2.11
   ATP + L-Glutamate => ADP + L-Glutamate 5-phosphate  (cytosol)
   Genes: Lelliottia_amnigena_S4_bc4__testmultiplegenomes.RAST.CDS.3242

9. L glutamate 5 semialdehyde NADP plus 5 oxidoreductase phosphorylating, EC 1.2.1.41
   H+ + Nicotinamide adenine dinucleotide phosphate - reduced + L-Glutamate 5-phosphate => Phosphate + Nicotinamide adenine dinucleotide phosphate + L-Glutamate 5-semialdehyde  (cytosol)
   Genes: Lelliottia_amnigena_S4_bc4__testmultiplegenomes.RAST.CDS.3243

10. L Glutamate 5 semialdehyde NAD plus oxidoreductase, EC 1.2.1.88, 1.5.1.12
   H2O + Nicotinamide adenine dinucleotide + L-Glutamate 5-semialdehyde => 2 H+ + Nicotinamide adenine dinucleotide - reduced + L-Glutamate  (cytosol)
   Genes: Lelliottia_amnigena_S4_bc4__testmultiplegenomes.RAST.CDS.3937

11. acetyl CoA L glutamate N acetyltransferase, EC 2.3.1.1
   L-Glutamate + Acetyl-CoA => H+ + Coenzyme A + N-Acetyl-L-glutamate  (cytosol)
   Genes: Lelliottia_amnigena_S4_bc4__testmultiplegenomes.RAST.CDS.1420 or (Lelliottia_amnigena_S4_bc4__testmultiplegenomes.RAST.CDS.1440 or Lelliottia_amnigena_S4_bc4__testmultiplegenomes.RAST.CDS.4578 or Lelliottia_amnigena_S4_bc4__testmultiplegenomes.RAST.CDS.831 or Lelliottia_amnigena_S4_bc4__testmultiplegenomes.RAST.CDS.87 or Lelliottia_amnigena_S4_bc4__testmultiplegenomes.RAST.CDS.2116 or Lelliottia_amnigena_S4_bc4__testmultiplegenomes.RAST.CDS.4581 or Lelliottia_amnigena_S4_bc4__testmultiplegenomes.RAST.CDS.817)

12. ATP N acetyl L glutamate 5 phosphotransferase, EC 2.7.2.8
   ATP + N-Acetyl-L-glutamate <=> ADP + N-Acetyl-L-glutamyl 5-phosphate  (cytosol)
   Genes: Lelliottia_amnigena_S4_bc4__testmultiplegenomes.RAST.CDS.2244

13. N acetyl L glutamate 5 semialdehyde NADP plus 5 oxidoreductase phosphrylating, EC 1.2.1.38
   H+ + Nicotinamide adenine dinucleotide phosphate - reduced + N-Acetyl-L-glutamyl 5-phosphate => Phosphate + Nicotinamide adenine dinucleotide phosphate + N-Acetyl-L-glutamate 5-semialdehyde  (cytosol)
   Genes: Lelliottia_amnigena_S4_bc4__testmultiplegenomes.RAST.CDS.2245

14. N2 Acetyl L ornithine 2 oxoglutarate aminotransferase, EC 2.6.1.11
   2-Oxoglutarate + N2-Acetyl-L-ornithine <=> L-Glutamate + N-Acetyl-L-glutamate 5-semialdehyde  (cytosol)
   Genes: Lelliottia_amnigena_S4_bc4__testmultiplegenomes.RAST.CDS.1978 or Lelliottia_amnigena_S4_bc4__testmultiplegenomes.RAST.CDS.1977

15. N succinyl L glutamate amidohydrolase, EC 3.5.1.96
   H2O + N2-Succinyl-L-glutamate <=> L-Glutamate + Succinate  (cytosol)
   Genes: Lelliottia_amnigena_S4_bc4__testmultiplegenomes.RAST.CDS.4117

16. N2 succinyl L ornithine 2 oxoglutarate 5 aminotransferase, EC 2.6.1.13, 2.6.1.81
   2-Oxoglutarate + N2-Succinyl-L-ornithine <=> L-Glutamate + N2-Succinyl-L-glutamate 5-semialdehyde  (cytosol)
   Genes: Lelliottia_amnigena_S4_bc4__testmultiplegenomes.RAST.CDS.4113

17. N succinyl L glutamate 5 semialdehyde NAD plus oxidoreductase, EC 1.2.1.-, 1.2.1.71
   H2O + Nicotinamide adenine dinucleotide + N2-Succinyl-L-glutamate 5-semialdehyde => 2 H+ + Nicotinamide adenine dinucleotide - reduced + N2-Succinyl-L-glutamate  (cytosol)
   Genes: Lelliottia_amnigena_S4_bc4__testmultiplegenomes.RAST.CDS.4115

18. R03314
   L-Glutamate 5-semialdehyde => H2O + H+ + 1-Pyrroline-5-carboxylate  (cytosol)
   Genes: unknown gene

19. L Proline NAD plus 5 oxidoreductase, EC 1.5.1.2
   Nicotinamide adenine dinucleotide + L-Proline <=> 2 H+ + Nicotinamide adenine dinucleotide - reduced + 1-Pyrroline-5-carboxylate  (cytosol)
   Genes: Lelliottia_amnigena_S4_bc4__testmultiplegenomes.RAST.CDS.3281

20. L Proline NADP plus 5 oxidoreductase, EC 1.5.1.2
   Nicotinamide adenine dinucleotide phosphate + L-Proline <=> 2 H+ + Nicotinamide adenine dinucleotide phosphate - reduced + 1-Pyrroline-5-carboxylate  (cytosol)
   Genes: Lelliottia_amnigena_S4_bc4__testmultiplegenomes.RAST.CDS.3281

21. Proline dehydrogenase, EC 1.5.99.8
   Flavin adenine dinucleotide oxidized + L-Proline <=> Flavin adenine dinucleotide reduced + 1-Pyrroline-5-carboxylate  (cytosol)
   Genes: Lelliottia_amnigena_S4_bc4__testmultiplegenomes.RAST.CDS.3937

22. Carbamoyl phosphate L ornithine carbamoyltransferase, EC 2.1.3.3
   Carbamoyl phosphate + Ornithine => H+ + Phosphate + L-Citrulline  (cytosol)
   Genes: Lelliottia_amnigena_S4_bc4__testmultiplegenomes.RAST.CDS.2894 or Lelliottia_amnigena_S4_bc4__testmultiplegenomes.RAST.CDS.2890

23. L arginine carboxy lyase agmatine forming, EC 4.1.1.19
   H+ + L-Arginine => CO2 + Agmatine  (cytosol)
   Genes: Lelliottia_amnigena_S4_bc4__testmultiplegenomes.RAST.CDS.1510

24. Agmatine amidinohydrolase, EC 3.5.3.11
   H2O + Agmatine => Urea + Putrescine  (cytosol)
   Genes: Lelliottia_amnigena_S4_bc4__testmultiplegenomes.RAST.CDS.1509

25. succinyl CoA L arginine N2 succinyltransferase, EC 2.3.1.109
   Succinyl-CoA + L-Arginine => H+ + Coenzyme A + N2-Succinyl-L-arginine  (cytosol)
   Genes: Lelliottia_amnigena_S4_bc4__testmultiplegenomes.RAST.CDS.4114

26. N2 succinyl L arginine iminohydrolase decarboxylating, EC 2.6.1.69, 3.5.3.23
   2 H2O + 2 H+ + N2-Succinyl-L-arginine => CO2 + 2 Ammonium + N2-Succinyl-L-ornithine  (cytosol)
   Genes: Lelliottia_amnigena_S4_bc4__testmultiplegenomes.RAST.CDS.4116

27. Creatinine iminohydrolase, EC 3.5.4.1, 3.5.4.21
   H2O + H+ + Creatinine <=> Ammonium + methhydntn  (cytosol)
   Genes: Lelliottia_amnigena_S4_bc4__testmultiplegenomes.RAST.CDS.1984

28. 4 Guanidinobutanamide amidohydrolase, EC 3.5.1.4
   H2O + 4 Guanidinobutanamide => Ammonium + 4gubut  (cytosol)
   Genes: Lelliottia_amnigena_S4_bc4__testmultiplegenomes.RAST.CDS.3570 or Lelliottia_amnigena_S4_bc4__testmultiplegenomes.RAST.CDS.3229

Genes: Lelliottia_amnigena_S4_bc4__testmultiplegenomes.RAST.CDS.3628, Lelliottia_amnigena_S4_bc4__testmultiplegenomes.RAST.CDS.3629, Lelliottia_amnigena_S4_bc4__testmultiplegenomes.RAST.CDS.3242, Lelliottia_amnigena_S4_bc4__testmultiplegenomes.RAST.CDS.3937, Lelliottia_amnigena_S4_bc4__testmultiplegenomes.RAST.CDS.1420, Lelliottia_amnigena_S4_bc4__testmultiplegenomes.RAST.CDS.1440, Lelliottia_amnigena_S4_bc4__testmultiplegenomes.RAST.CDS.4578, Lelliottia_amnigena_S4_bc4__testmultiplegenomes.RAST.CDS.831, Lelliottia_amnigena_S4_bc4__testmultiplegenomes.RAST.CDS.87, Lelliottia_amnigena_S4_bc4__testmultiplegenomes.RAST.CDS.2116, Lelliottia_amnigena_S4_bc4__testmultiplegenomes.RAST.CDS.4581, Lelliottia_amnigena_S4_bc4__testmultiplegenomes.RAST.CDS.817, Lelliottia_amnigena_S4_bc4__testmultiplegenomes.RAST.CDS.4117, Lelliottia_amnigena_S4_bc4__testmultiplegenomes.RAST.CDS.2892, Lelliottia_amnigena_S4_bc4__testmultiplegenomes.RAST.CDS.1510, Lelliottia_amnigena_S4_bc4__testmultiplegenomes.RAST.CDS.2246, Lelliottia_amnigena_S4_bc4__testmultiplegenomes.RAST.CDS.3618, Lelliottia_amnigena_S4_bc4__testmultiplegenomes.RAST.CDS.1549, Lelliottia_amnigena_S4_bc4__testmultiplegenomes.RAST.CDS.4114, Lelliottia_amnigena_S4_bc4__testmultiplegenomes.RAST.CDS.1696, Lelliottia_amnigena_S4_bc4__testmultiplegenomes.RAST.CDS.1509, Lelliottia_amnigena_S4_bc4__testmultiplegenomes.RAST.CDS.3281, Lelliottia_amnigena_S4_bc4__testmultiplegenomes.RAST.CDS.2894, Lelliottia_amnigena_S4_bc4__testmultiplegenomes.RAST.CDS.2890, Lelliottia_amnigena_S4_bc4__testmultiplegenomes.RAST.CDS.1978, Lelliottia_amnigena_S4_bc4__testmultiplegenomes.RAST.CDS.1977, Lelliottia_amnigena_S4_bc4__testmultiplegenomes.RAST.CDS.130, Lelliottia_amnigena_S4_bc4__testmultiplegenomes.RAST.CDS.2244, Lelliottia_amnigena_S4_bc4__testmultiplegenomes.RAST.CDS.1984, Lelliottia_amnigena_S4_bc4__testmultiplegenomes.RAST.CDS.3570, Lelliottia_amnigena_S4_bc4__testmultiplegenomes.RAST.CDS.3229, Lelliottia_amnigena_S4_bc4__testmultiplegenomes.RAST.CDS.3243, Lelliottia_amnigena_S4_bc4__testmultiplegenomes.RAST.CDS.2245, Lelliottia_amnigena_S4_bc4__testmultiplegenomes.RAST.CDS.4116, Lelliottia_amnigena_S4_bc4__testmultiplegenomes.RAST.CDS.4113, Lelliottia_amnigena_S4_bc4__testmultiplegenomes.RAST.CDS.4115